One subsystem of AGORA2 Clostridium botulinum A3 str Loch Maree, a genome-scale metabolic model of Clostridium botulinum A3 str Loch Maree, version 2.01: 21 reactions and 23 genes.

reaction | equation | compartment | EC | gene rule | PMID
L-aspartate oxidase | L-aspartate + Water + O2 -> Hydrogen peroxide + Ammonium + Oxaloacetate | cytosol | 1.4.3.16 | WP_012344149.1 or CLK_RS07800 | -
L-aspartate oxidase | L-aspartate + Fumarate -> proton + Iminoaspartate + Succinate | cytosol | 1.4.3.16 | - | -
quinolinate synthase | Dihydroxyacetone phosphate + Iminoaspartate -> 2 Water + hydrogenphosphate + quinolinate(2-) | cytosol | 4.1.99.- | 498214.7.1850.peg | -
Nicotinate-Nucleotide Diphosphorylase (Carboxylating) | 2 proton + 5-Phospho-alpha-D-ribose 1-diphosphate + quinolinate(2-) -> Carbon dioxide + Nicotinate D-ribonucleotide + Diphosphate | cytosol | 2.4.2.19 | 498214.7.1848.peg | -
Nicotinate-Nucleotide Adenylyltransferase | ATP + proton + Nicotinate D-ribonucleotide -> Deamino-NAD+ + Diphosphate | cytosol | 2.7.7.1, 2.7.7.18 | 498214.7.3288.peg | -
NAD synthase (nh3) | ATP + Deamino-NAD+ + Ammonium -> AMP + proton + Nicotinamide adenine dinucleotide + Diphosphate | cytosol | 6.3.1.5, 6.3.5.1 | 498214.7.866.peg | -
NAD Synthase (Glutamine-Hydrolysing) | ATP + Deamino-NAD+ + L-glutamine + Water -> AMP + L-glutamate + proton + Nicotinamide adenine dinucleotide + Diphosphate | cytosol | 6.3.5.1 | CLK_RS02925 or WP_050761221.1 | -
Nicotinate-nucleotide dimethylbenzimidazole phosphoribosyltransferase | 5,6-Dimethylbenzimidazole + Nicotinate D-ribonucleotide -> N1-(5-Phospho-alpha-D-ribosyl)-5,6-dimethylbenzimidazole + proton + Nicotinate | cytosol | 2.4.2.21 | - | -
NAPRTase | proton + Nicotinate + 5-Phospho-alpha-D-ribose 1-diphosphate -> Nicotinate D-ribonucleotide + Diphosphate | cytosol | 2.4.2.11 | CLK_RS07450 or WP_012343649.1 | -
Nicotinate D-Ribonucleotide Phosphohydrolase | Water + Nicotinate D-ribonucleotide -> Nicotinate D-ribonucleoside + hydrogenphosphate | cytosol | 3.1.3.-, 3.1.3.5 | WP_041173588.1 | -
nucleotide phosphatase | proton + Nicotinate + alpha-D-Ribose 1-phosphate <-> Nicotinate D-ribonucleoside + hydrogenphosphate | cytosol | 2.4.2.1 | CLK_RS09385 or WP_012343053.1 | -
Nicotinamide-D-Ribonucleotide Amidohydrolase | Water + NMN <-> Ammonium + Nicotinate D-ribonucleotide | cytosol | 3.5.1.42 | WP_012343231.1 or CLK_RS11865 | -
L-aspartate oxidase | L-aspartate + O2 -> Hydrogen peroxide + proton + Iminoaspartate | cytosol | 1.4.3.16 | 498214.7.1849.peg | -
Aldehyde:Oxygen Oxidoreductase | 1-methylnicotinamide + Water + O2 -> N1-Methyl-4-Pyridone-5-Carboxamide + Hydrogen peroxide + proton | cytosol | 1.2.3.1 | WP_012343724.1 or WP_012343387.1 | -
Aldehyde:Oxygen Oxidoreductase | 1-methylnicotinamide + Water + O2 -> N1-Methyl-2-Pyridone-5-Carboxamide + Hydrogen peroxide + proton | cytosol | 1.2.3.1 | WP_012343387.1 or WP_012343724.1 | -
NAD Kinase | ATP + Nicotinamide adenine dinucleotide -> ADP + proton + Nicotinamide adenine dinucleotide phosphate | cytosol | 2.7.1.23 | CLK_RS09470 | -
NAD kinase (dTTP) | dTTP + Nicotinamide adenine dinucleotide -> dTDP + proton + Nicotinamide adenine dinucleotide phosphate | cytosol | 2.7.1.23 | CLK_RS09470 | -
nicotinamide-nucleotide adenylyltransferase | ATP + proton + NMN -> Nicotinamide adenine dinucleotide + Diphosphate | cytosol | 2.7.7.1, 2.7.7.18 | WP_003404955.1 or CLK_RS14870 | -
NMN phosphatase | ADP + proton + NMN -> ATP + N-Ribosylnicotinamide | cytosol | 3.1.3.2 | CLK_RS12005 | -
Purine-Nucleoside Phosphorylase | hydrogenphosphate + N-Ribosylnicotinamide <-> proton + Nicotinamide + alpha-D-Ribose 1-phosphate | cytosol | 2.4.2.-, 2.4.2.1 | CLK_RS09385 or CLK_RS09385 or WP_012343053.1 | -
nicotinamidase | Water + Nicotinamide -> Nicotinate + Ammonium | cytosol | 3.5.1.19 | CLK_RS06060 | -

Genes: WP_012344149.1, CLK_RS07800, 498214.7.1849.peg, WP_012343724.1, WP_012343387.1, CLK_RS09470, 498214.7.866.peg, CLK_RS02925, WP_050761221.1, CLK_RS07450, WP_012343649.1, WP_003404955.1, CLK_RS14870, CLK_RS12005, CLK_RS06060, 498214.7.3288.peg, 498214.7.1848.peg, CLK_RS09385, WP_012343053.1, WP_041173588.1, 498214.7.1850.peg, WP_012343231.1, CLK_RS11865

Subsystem: NAD metabolism